Pathway: Novobiocin biosynthesis - Glutamicibacter halophytocola
KEGG pathway gar00401
Organism: Glutamicibacter halophytocola (Prokaryotes > Bacteria > Actinomycetota > Glutamicibacter)
Genes are placed on KEGG's reference pathway by orthology. The organism may not use every step.
Class: Metabolism > Biosynthesis of other secondary metabolites

Reactions:
- L-Tyrosine <=> 3-(4-Hydroxyphenyl)pyruvate. L-Tyrosine + 2-Oxoglutarate <=> 3-(4-Hydroxyphenyl)pyruvate + L-Glutamate (R00734, EC 2.6.1.1, 2.6.1.9). Catalysed by aspartate aminotransferase: AOZ07_12200; histidinol-phosphate aminotransferase: AOZ07_05890, AOZ07_09365, AOZ07_14900.
- Prephenate => 3-(4-Hydroxyphenyl)pyruvate. Prephenate + NAD+ <=> 3-(4-Hydroxyphenyl)pyruvate + CO2 + NADH + H+ (R01728, EC 1.3.1.12). Catalysed by prephenate dehydrogenase: AOZ07_06235.
